Gut microbiome atlas model msp_0323: Propanoate metabolism
Organism: unclassified Clostridiales (metagenomic species pangenome msp_0323)
6 reactions.
The model file names no subsystems; reactions are grouped by the subsystem or pathway that their identifiers have in BiGG, VMH, KEGG or MetaCyc, so a group may be only a fragment of its pathway.

1. 2-Hydroxybutyrate:NAD+ oxidoreductase, EC 1.1.1.27
   NADH + H+ + 2-Oxobutyrate => NAD + 2-Hydroxybutyrate  (cytosol)

2. Propane-1,2-diol:NAD+ oxidoreductase, EC 1.1.1.77
   NADH + H+ + L-Lactaldehyde => NAD + 1,2-Propanediol  (cytosol)

3. Propane-1,3-diol:NAD+ 1-oxidoreductase, EC 1.1.1.202
   NADH + H+ + Propanal => NAD + Optal  (cytosol)

4. Acetyl-CoA:formate C-acetyltransferase, EC 2.3.1.54
   CoA + 2-Oxobutyrate => Formate + Propionyl-CoA  (cytosol)

5. acetyl-CoA:phosphate acetyltransferase, EC 2.3.1.8
   Phosphate + H+ + Propionyl-CoA <=> CoA + Propionyl phosphate  (cytosol)

6. ATP:acetate phosphotransferase, EC 2.7.2.1, 2.7.2.15
   ADP + Propionyl phosphate => ATP + H+ + Propionate  (cytosol)